KDO(2)-lipid A biosynthesis in Marinomonas profundi

Class: Glycolipid biosynthesis. Proteins placed by automatic annotation (unreviewed entries).

Sub-pathway: KDO(2)-lipid A from CMP-3-deoxy-D-manno-octulosonate and lipid IV(A)
Step 4 of 4: acyl-Kdo2-lipid IVA acyltransferase (EC 2.3.1.243). Genes: lpxM (HGG82_05515, A0A847R0P7)
  an alpha-Kdo-(2->4)-alpha-Kdo-(2->6)-(acyl)-lipid IVA + a fatty acyl-[ACP] = an alpha-Kdo-(2->4)-alpha-Kdo-(2->6)-lipid A + holo-[ACP] [RHEA:69400]

Not placed at a step:
Other members. Genes: acpP (HGG82_01395, A0A847R2Z2)
